Pathway: Taurine and hypotaurine metabolism - Massilia forsythiae
KEGG pathway mfy00430
Organism: Massilia forsythiae (Prokaryotes > Bacteria > Betaproteobacteria > Massilia)
Genes are placed on KEGG's reference pathway by orthology. The organism may not use every step.
Only part of this genome's gene assignments is listed here.
Class: Metabolism > Metabolism of other amino acids

Reactions
  L-Glutamate => 2-Oxoglutarate. L-Glutamate + NAD+ + H2O <=> 2-Oxoglutarate + Ammonia + NADH + H+ (R00243, EC 1.4.1.2). Catalysed by glutamate dehydrogenase: HH212_09995.
  Taurine => 5-L-Glutamyl-taurine. (5-L-Glutamyl)-peptide + Taurine <=> Peptide + 5-L-Glutamyl-taurine (R01687, EC 2.3.2.2). Catalysed by gamma-glutamyltranspeptidase / glutathione hydrolase: ggt (HH212_01050), ggt (HH212_03705).
  L-Alanine <=> Pyruvate. L-Alanine + NAD+ + H2O <=> Pyruvate + Ammonia + NADH + H+ (R00396, EC 1.4.1.1). Catalysed by alanine dehydrogenase: ald (HH212_08090).
